# Arginine biosynthesis - Trichodesmium erythraeum
KEGG pathway ter00220
Organism: Trichodesmium erythraeum (Prokaryotes > Bacteria > Cyanobacteriota > Trichodesmium)
Projected from a reference pathway through KEGG orthologs, so not all of it need apply to this organism.
Class: Metabolism > Amino acid metabolism

Ornithine-ammonia cycle (module M00978, complete in this genome):
1) Ammonia => L-Glutamine. ATP + L-Glutamate + Ammonia <=> ADP + Orthophosphate + L-Glutamine (R00253, EC 6.3.1.2). Catalysed by glutamine synthetase: Tery_3834, Tery_4681.
2) L-Glutamine => Carbamoyl phosphate. 2 ATP + L-Glutamine + HCO3- + H2O <=> 2 ADP + Orthophosphate + L-Glutamate + Carbamoyl phosphate (R00575, EC 6.3.5.5). Catalysed by carbamoyl-phosphate synthase large subunit: Tery_2877; carbamoyl-phosphate synthase small subunit: Tery_2310.
3) Carbamoyl phosphate => L-Citrulline. Carbamoyl phosphate + L-Ornithine <=> Orthophosphate + L-Citrulline (R01398, EC 2.1.3.3). Catalysed by ornithine carbamoyltransferase: Tery_1323.
4) L-Citrulline => N-(L-Arginino)succinate. ATP + L-Citrulline + L-Aspartate <=> AMP + Diphosphate + N-(L-Arginino)succinate (R01954, EC 6.3.4.5). Catalysed by argininosuccinate synthase: Tery_0882.
5) N-(L-Arginino)succinate => L-Arginine. N-(L-Arginino)succinate <=> Fumarate + L-Arginine (R01086, EC 4.3.2.1). Catalysed by argininosuccinate lyase: Tery_0740.
6) L-Arginine => CO2 + Ammonia. L-Arginine + 2 H2O <=> L-Ornithine + CO2 + 2 Ammonia (R13308, EC 3.5.3.27). Catalysed by arginine dihydrolase / ornithine cyclodeaminase: Tery_4659.

Ornithine biosynthesis, glutamate => ornithine (module M00028, complete in this genome):
1) L-Glutamate => N-Acetyl-L-glutamate. Acetyl-CoA + L-Glutamate <=> CoA + N-Acetyl-L-glutamate (R00259, EC 2.3.1.1). Catalysed by amino-acid N-acetyltransferase: Tery_3873; glutamate N-acetyltransferase / amino-acid N-acetyltransferase: Tery_0043.
2) N-Acetyl-L-glutamate => N-Acetyl-L-glutamate 5-phosphate. ATP + N-Acetyl-L-glutamate <=> ADP + N-Acetyl-L-glutamate 5-phosphate (R02649, EC 2.7.2.8). Catalysed by acetylglutamate kinase: Tery_1153.
3) N-Acetyl-L-glutamate 5-phosphate => N-Acetyl-L-glutamate 5-semialdehyde. N-Acetyl-L-glutamate 5-semialdehyde + Orthophosphate + NADP+ <=> N-Acetyl-L-glutamate 5-phosphate + NADPH + H+ (R03443, EC 1.2.1.38). Catalysed by N-acetyl-gamma-glutamyl-phosphate reductase: Tery_2788.
4) N-Acetyl-L-glutamate 5-semialdehyde => N-Acetylornithine. N-Acetylornithine + 2-Oxoglutarate <=> N-Acetyl-L-glutamate 5-semialdehyde + L-Glutamate (R02283, EC 2.6.1.11). Catalysed by acetylornithine/N-succinyldiaminopimelate aminotransferase: Tery_2649.
5) N-Acetylornithine <=> L-Ornithine. N-Acetylornithine + L-Glutamate <=> L-Ornithine + N-Acetyl-L-glutamate (R02282, EC 2.3.1.35). Catalysed by glutamate N-acetyltransferase / amino-acid N-acetyltransferase: Tery_0043.

Further reactions:
* L-Glutamate <=> Ammonia. L-Glutamate + NADP+ + H2O <=> 2-Oxoglutarate + Ammonia + NADPH + H+ (R00248, EC 1.4.1.4). Catalysed by glutamate dehydrogenase (NADP+): Tery_4311.
* L-Glutamine => Ammonia. L-Glutamine + H2O <=> L-Glutamate + Ammonia (R00256, EC 3.5.1.2, 6.3.5.5). Catalysed by glutaminase: Tery_3991; carbamoyl-phosphate synthase large subunit: Tery_2877; carbamoyl-phosphate synthase small subunit: Tery_2310; phosphoribosylformylglycinamidine synthase subunit PurQ / glutaminase: Tery_1955.
* Urea => Ammonia + HCO3-. Urea + 2 H2O <=> HCO3- + 2 Ammonia (R13420, EC 3.5.1.5). Catalysed by urease subunit alpha: Tery_0752; urease subunit beta: Tery_0747; urease subunit gamma: Tery_0746.
* 2-Oxoglutarate => L-Glutamate. L-Aspartate + 2-Oxoglutarate <=> Oxaloacetate + L-Glutamate (R00355, EC 2.6.1.1). Catalysed by aspartate aminotransferase: Tery_0293; aspartate aminotransferase: Tery_3525.

Modules complete in this genome:
* Ornithine biosynthesis, glutamate => ornithine (M00028)
* Arginine biosynthesis, ornithine => arginine (M00844)
* Ornithine-ammonia cycle (M00978)
